Glyoxylate and dicarboxylate metabolism in Kribbella catacumbae DSM 19601
Subsystem of EMBL GEMs Kribbella catacumbae DSM 19601, a genome-scale metabolic model of Kribbella catacumbae DSM 19601. It holds 3 reactions and 5 genes.
The model file names no subsystems; reactions are grouped by the subsystem or pathway that their identifiers have in BiGG, VMH, KEGG or MetaCyc, so a group may be only a fragment of its pathway.

- Glycolate + O2 -> Glyoxylate + Hydrogen peroxide in the cytosol. Glycolate oxidase (EC 1.1.3.15), encoded by WP_020387102.1 or WP_020390057.1.
- Glyoxylate + H2O + Nicotinamide adenine dinucleotide -> 2 H+ + Nicotinamide adenine dinucleotide - reduced + Oxalate in the cytosol. Glyoxylate oxidase, encoded by WP_020388770.1 or WP_020389089.1.
- Glycine + H2O + O2 -> Glyoxylate + Hydrogen peroxide + Ammonium in the cytosol. Glycine oxidase (EC 1.4.3.19, 1.4.3.3), encoded by WP_020387800.1.